Pathway: Alanine, aspartate and glutamate metabolism - Chaetura pelagica (chimney swift)
KEGG pathway cpea00250
Organism: Chaetura pelagica (chimney swift) (Eukaryotes > Animals > Birds > other Neoaves)
Genes are placed on KEGG's reference pathway by orthology. The organism may not use every step.
Class: Metabolism > Amino acid metabolism

[GABA (gamma-Aminobutyrate) shunt (module M00027, complete in this genome)]
Step 1: L-Glutamate => 4-Aminobutanoate. L-Glutamate <=> 4-Aminobutanoate + CO2 (R00261, EC 4.1.1.15). Catalysed by glutamate decarboxylase: GAD1 (104387383), GAD2 (104397094).
Step 2: 4-Aminobutanoate <=> Succinate semialdehyde. 4-Aminobutanoate + 2-Oxoglutarate <=> Succinate semialdehyde + L-Glutamate (R01648, EC 2.6.1.19). Catalysed by 4-aminobutyrate aminotransferase / (S)-3-amino-2-methylpropionate transaminase: ABAT (104386831).
Step 3: Succinate semialdehyde => Succinate. Succinate semialdehyde + NAD+ + H2O <=> Succinate + NADH + H+ (R00713, EC 1.2.1.24). Catalysed by succinate-semialdehyde dehydrogenase: ALDH5A1 (104394881).

[Further reactions]
- L-Glutamate <=> Ammonia + 2-Oxoglutarate. L-Glutamate + NAD+ + H2O <=> 2-Oxoglutarate + Ammonia + NADH + H+ (R00243, EC 1.4.1.3). Catalysed by glutamate dehydrogenase (NAD(P)+): GLUD1 (104391806).
- L-Glutamate <=> Ammonia + 2-Oxoglutarate. L-Glutamate + NADP+ + H2O <=> 2-Oxoglutarate + Ammonia + NADPH + H+ (R00248, EC 1.4.1.3). Catalysed by glutamate dehydrogenase (NAD(P)+): GLUD1.
- L-Glutamate => L-Glutamine. ATP + L-Glutamate + Ammonia <=> ADP + Orthophosphate + L-Glutamine (R00253, EC 6.3.1.2). Catalysed by glutamine synthetase: 104385848, GLUL (104386094).
- L-Glutamine => Ammonia + L-Glutamate. L-Glutamine + H2O <=> L-Glutamate + Ammonia (R00256, EC 3.5.1.2, 6.3.5.5). Catalysed by glutaminase: GLS (104386628); carbamoyl-phosphate synthase / aspartate carbamoyltransferase / dihydroorotase: CAD (104392375).
- Ammonia => Carbamoyl phosphate. 2 ATP + Ammonia + CO2 + H2O <=> 2 ADP + Orthophosphate + Carbamoyl phosphate (R00149, EC 6.3.4.16). Catalysed by carbamoyl-phosphate synthase (ammonia): CPS1 (104388101).
- L-Glutamine => Carbamoyl phosphate. 2 ATP + L-Glutamine + HCO3- + H2O <=> 2 ADP + Orthophosphate + L-Glutamate + Carbamoyl phosphate (R00575, EC 6.3.5.5). Catalysed by carbamoyl-phosphate synthase / aspartate carbamoyltransferase / dihydroorotase: CAD.
- 2-Oxoglutaramate => 2-Oxoglutarate. 2-Oxoglutaramate + H2O <=> 2-Oxoglutarate + Ammonia (R00269, EC 3.5.1.3). Catalysed by omega-amidase: NIT2 (104384995).
- L-Glutamine => D-Glucosamine 6-phosphate. L-Glutamine + D-Fructose 6-phosphate <=> L-Glutamate + D-Glucosamine 6-phosphate (R00768, EC 2.6.1.16). Catalysed by glutamine---fructose-6-phosphate transaminase (isomerizing): GFPT2 (104386928), GFPT1 (104390248).
- L-Glutamine => 5-Phosphoribosylamine. 5-Phosphoribosylamine + Diphosphate + L-Glutamate <=> L-Glutamine + 5-Phospho-alpha-D-ribose 1-diphosphate + H2O (R01072, EC 2.4.2.14). Catalysed by amidophosphoribosyltransferase: PPAT (104393060).
- (S)-1-Pyrroline-5-carboxylate <=> L-Glutamate. (S)-1-Pyrroline-5-carboxylate + NAD+ + 2 H2O <=> L-Glutamate + NADH + H+ (R00707, EC 1.2.1.88). Catalysed by 1-pyrroline-5-carboxylate dehydrogenase: ALDH4A1 (104387101).
- (S)-1-Pyrroline-5-carboxylate <=> L-Glutamate. (S)-1-Pyrroline-5-carboxylate + NADP+ + 2 H2O <=> L-Glutamate + NADPH + H+ (R00708, EC 1.2.1.88). Catalysed by 1-pyrroline-5-carboxylate dehydrogenase: ALDH4A1.
- Citrate => beta-Citryl-L-glutamate. ATP + Citrate + L-Glutamate <=> ADP + Orthophosphate + beta-Citryl-L-glutamate (R10677, EC 6.3.1.17). Catalysed by beta-citrylglutamate/N-acetylaspartylglutamate synthase: RIMKLB (104394530).
- L-Alanine <=> Pyruvate. L-Alanine + 2-Oxoglutarate <=> Pyruvate + L-Glutamate (R00258, EC 2.6.1.2). Catalysed by alanine transaminase: GPT2 (104388578).
- L-Alanine => Pyruvate. L-Alanine + Glyoxylate <=> Pyruvate + Glycine (R00369, EC 2.6.1.44). Catalysed by alanine-glyoxylate transaminase / (R)-3-amino-2-methylpropionate-pyruvate transaminase: AGXT2 (104398626); alanine-glyoxylate transaminase / serine-glyoxylate transaminase / serine-pyruvate transaminase: AGXT (104387930).
- 2-Oxosuccinamate => Oxaloacetate. 2-Oxosuccinamate + H2O <=> Oxaloacetate + Ammonia (R00348, EC 3.5.1.3). Catalysed by omega-amidase: NIT2.
- L-Aspartate <=> Oxaloacetate. L-Aspartate + 2-Oxoglutarate <=> Oxaloacetate + L-Glutamate (R00355, EC 2.6.1.1). Catalysed by aspartate aminotransferase, cytoplasmic: GOT1 (104390924); aspartate aminotransferase, mitochondrial: GOT2 (104392300).
- L-Aspartate => Oxaloacetate. L-Aspartate + H2O + Oxygen <=> Oxaloacetate + Ammonia + Hydrogen peroxide (R00357, EC 1.4.3.2). Catalysed by L-amino-acid oxidase: IL4I1 (104392281).
- D-Aspartate => Oxaloacetate. D-Aspartate + H2O + Oxygen <=> Oxaloacetate + Ammonia + Hydrogen peroxide (R00359, EC 1.4.3.1). Catalysed by D-aspartate oxidase: DDO (104394710).
- L-Asparagine => L-Aspartate. L-Asparagine + H2O <=> L-Aspartate + Ammonia (R00485, EC 3.5.1.1). Catalysed by L-asparaginase / beta-aspartyl-peptidase: ASRGL1 (104393812).
- L-Aspartate => N-Acetyl-L-aspartate. Acetyl-CoA + L-Aspartate <=> CoA + N-Acetyl-L-aspartate (R00487, EC 2.3.1.17). Catalysed by aspartate N-acetyltransferase: ASPNAT (104391028).
- N-Acetyl-L-aspartate => L-Aspartate. N-Acetyl-L-aspartate + H2O <=> Acetate + L-Aspartate (R00488, EC 3.5.1.15). Catalysed by aspartoacylase: ASPA (104398919).
- L-Aspartate <=> L-Asparagine. ATP + L-Aspartate + L-Glutamine + H2O <=> AMP + Diphosphate + L-Asparagine + L-Glutamate (R00578, EC 6.3.5.4). Catalysed by asparagine synthase (glutamine-hydrolysing): ASNS (104386333).
- L-Aspartate => N6-(1,2-Dicarboxyethyl)-AMP. GTP + IMP + L-Aspartate <=> GDP + Orthophosphate + N6-(1,2-Dicarboxyethyl)-AMP (R01135, EC 6.3.4.4). Catalysed by adenylosuccinate synthase: ADSS2 (104394934).
- N6-(1,2-Dicarboxyethyl)-AMP => Fumarate. N6-(1,2-Dicarboxyethyl)-AMP <=> Fumarate + AMP (R01083, EC 4.3.2.2). Catalysed by adenylosuccinate lyase: ADSL (104387593).
- L-Aspartate => N-Carbamoyl-L-aspartate. Carbamoyl phosphate + L-Aspartate <=> Orthophosphate + N-Carbamoyl-L-aspartate (R01397, EC 2.1.3.2). Catalysed by carbamoyl-phosphate synthase / aspartate carbamoyltransferase / dihydroorotase: CAD.
- L-Aspartate => N-(L-Arginino)succinate. ATP + L-Citrulline + L-Aspartate <=> AMP + Diphosphate + N-(L-Arginino)succinate (R01954, EC 6.3.4.5). Catalysed by argininosuccinate synthase: ASS1 (104389839).
- N-(L-Arginino)succinate => Fumarate. N-(L-Arginino)succinate <=> Fumarate + L-Arginine (R01086, EC 4.3.2.1). Catalysed by argininosuccinate lyase: ASL (104384913).
- N-Acetyl-L-aspartate => N-Acetylaspartylglutamate. ATP + N-Acetyl-L-aspartate + L-Glutamate <=> ADP + Orthophosphate + N-Acetylaspartylglutamate (R10678, EC 6.3.2.41). Catalysed by beta-citrylglutamate/N-acetylaspartylglutamate synthase: RIMKLB.
- N-Acetylaspartylglutamate => N-Acetyl-L-aspartate. N-Acetylaspartylglutamate + H2O <=> N-Acetyl-L-aspartate + L-Glutamate (R10687, EC 3.4.17.21). Catalysed by glutamate carboxypeptidase II (folate hydrolase 1): FOLH1B (104393155).
- N-Acetylaspartylglutamylglutamate => N-Acetylaspartylglutamate. N-Acetylaspartylglutamylglutamate + H2O <=> N-Acetylaspartylglutamate + L-Glutamate (R10688, EC 3.4.17.21). Catalysed by glutamate carboxypeptidase II (folate hydrolase 1): FOLH1B.

[Compounds on the reference map, across all species]
Ammonia; Pyruvate; L-Glutamate; 2-Oxoglutarate; Oxaloacetate; L-Alanine; Succinate; L-Aspartate; L-Glutamine; Fumarate; L-Asparagine; Citrate; Carbamoyl phosphate; Succinate semialdehyde; 4-Aminobutanoate; D-Glucosamine 6-phosphate; D-Aspartate; N-Carbamoyl-L-aspartate; 2-Oxoglutaramate; N-Acetyl-L-aspartate; 2-Oxosuccinamate; 5-Phosphoribosylamine; N-(L-Arginino)succinate; N6-(1,2-Dicarboxyethyl)-AMP; (S)-1-Pyrroline-5-carboxylate; N-Acetylaspartylglutamate; beta-Citryl-L-glutamate; N-Acetylaspartylglutamylglutamate

[Modules complete in this genome]
- GABA (gamma-Aminobutyrate) shunt (M00027)

[Related pathways]
- Glycolysis / Gluconeogenesis; Citrate cycle (TCA cycle); Arginine biosynthesis; Purine metabolism; Pyrimidine metabolism; Glycine, serine and threonine metabolism; Arginine and proline metabolism; Histidine metabolism; beta-Alanine metabolism; D-Amino acid metabolism; Glutathione metabolism; Amino sugar and nucleotide sugar metabolism; Pyruvate metabolism; Glyoxylate and dicarboxylate metabolism; Butanoate metabolism; Nicotinate and nicotinamide metabolism; Pantothenate and CoA biosynthesis; Porphyrin metabolism; Nitrogen metabolism
